M569_00964 targets
Genlisea aurea, PlantRegMap

Method: promoter scan with the factor's binding motif, no further support

Genes with the motif in their promoter (250):
M569_04074, M569_13841, M569_14243, M569_17095, M569_13524, M569_10540, M569_09144, M569_04805, M569_08643, M569_08207, M569_03350, M569_02455, M569_15123, M569_07753, M569_01746, M569_09627, M569_14522, M569_17004, M569_02610, M569_09219, M569_05860, M569_05394, M569_02762, M569_15314, M569_10458,
M569_08335, M569_04101, M569_00722, M569_15025, M569_03324, M569_06021, M569_01080, M569_17153, M569_15005, M569_07050, M569_04362, M569_01524, M569_13087, M569_17408, M569_09858, M569_08914, M569_06535, M569_07065, M569_05795, M569_07749, M569_14974, M569_07655, M569_14734, M569_01676, M569_05105,
M569_02483, M569_05709, M569_03034, M569_05645, M569_06907, M569_10643, M569_04910, M569_14129, M569_14063, M569_07553, M569_13360, M569_03486, M569_05397, M569_08636, M569_03273, M569_10482, M569_13880, M569_11758, M569_07106, M569_11890, M569_01003, M569_02302, M569_00685, M569_02014, M569_11368,
M569_00373, M569_15096, M569_02219, M569_13431, M569_06328, M569_06025, M569_00200, M569_06412, M569_10070, M569_15738, M569_06692, M569_09533, M569_07143, M569_00892, M569_13192, M569_15191, M569_11225, M569_06872, M569_01699, M569_07947, M569_10401, M569_01681, M569_08064, M569_05393, M569_00287,
M569_08138, M569_05370, M569_03036, M569_15411, M569_15168, M569_04388, M569_13024, M569_03113, M569_01635, M569_09521, M569_01548, M569_00405, M569_06797, M569_12625, M569_10154, M569_14975, M569_05339, M569_00878, M569_13124, M569_16673, M569_13381, M569_12708, M569_17020, M569_03198, M569_05336,
M569_00905, M569_09885, M569_06286, M569_12540, M569_06202, M569_09086, M569_13930, M569_16996, M569_17118, M569_14291, M569_00277, M569_09316, M569_08059, M569_04918, M569_03704, M569_17374, M569_06925, M569_16247, M569_15420, M569_12598, M569_07122, M569_00602, M569_08854, M569_09077, M569_14483,
M569_12035, M569_10976, M569_00327, M569_06165, M569_17462, M569_06070, M569_04167, M569_02413, M569_02835, M569_16175, M569_02857, M569_09429, M569_07653, M569_04468, M569_08648, M569_10376, M569_08598, M569_11129, M569_11945, M569_11223, M569_04363, M569_08709, M569_14506, M569_10130, M569_13826,
M569_13249, M569_12161, M569_14465, M569_00147, M569_10882, M569_06939, M569_14025, M569_07327, M569_05200, M569_17378, M569_12606, M569_06452, M569_08474, M569_12713, M569_04865, M569_02585, M569_02451, M569_07400, M569_06965, M569_11592, M569_07337, M569_06560, M569_15601, M569_07214, M569_12504,
M569_08794, M569_09631, M569_02587, M569_10357, M569_05794, M569_14823, M569_15190, M569_00204, M569_07011, M569_14119, M569_09085, M569_06961, M569_11897, M569_08725, M569_05395, M569_12442, M569_09013, M569_09630, M569_03635, M569_10611, M569_17099, M569_15341, M569_10080, M569_12506, M569_09045,
M569_14535, M569_16710, M569_09778, M569_04711, M569_15017, M569_01522, M569_03955, M569_16376, M569_14998, M569_01817, M569_01023, M569_12163, M569_01549, M569_10194, M569_11482, M569_13010, M569_09374, M569_01583, M569_10004, M569_06668, M569_09794, M569_08295, M569_03706, M569_05261, M569_05540
